Organism: Sequoiadendron giganteum
Source: MapMan bin assignment (PLAZA 5.0)

Component GCP2 (1):
SEGI_29727

Component GCP4 (1):
SEGI_07599

Component GCP5 (3):
SEGI_19344, SEGI_10713, SEGI_10220

Component GCP6 (2):
SEGI_18042, SEGI_35526

Regulatory component GCP-WD/NEDD1 (2):
SEGI_35518, SEGI_05272

MapMan bin: Cytoskeleton organisation > microtubular network > microtubule Tubulin heterodimer formation > gamma-Tubulin Ring Complex (gamma-TuRC)
Identifier: 20.1.2.1
Parent bin: Cytoskeleton organisation > microtubular network > microtubule Tubulin heterodimer formation
Child terms with annotated genes: Cytoskeleton organisation > microtubular network > microtubule Tubulin heterodimer formation > gamma-Tubulin Ring Complex (gamma-TuRC) > component GCP2 (1); Cytoskeleton organisation > microtubular network > microtubule Tubulin heterodimer formation > gamma-Tubulin Ring Complex (gamma-TuRC) > component GCP4 (1); Cytoskeleton organisation > microtubular network > microtubule Tubulin heterodimer formation > gamma-Tubulin Ring Complex (gamma-TuRC) > component GCP5 (3); Cytoskeleton organisation > microtubular network > microtubule Tubulin heterodimer formation > gamma-Tubulin Ring Complex (gamma-TuRC) > component GCP6 (2); Cytoskeleton organisation > microtubular network > microtubule Tubulin heterodimer formation > gamma-Tubulin Ring Complex (gamma-TuRC) > regulatory component GCP-WD/NEDD1 (2)
